AGORA2 Barnesiella intestinihominis ERR1203957: Glycolysis/gluconeogenesis
Organism: Barnesiella intestinihominis ERR1203957
22 reactions and 23 genes.

1. Aldehyde Dehydrogenase (Acetaldehyde, NAD) (ALDD2x), EC 1.2.1.3, 1.2.1.5
   Acetaldehyde + H2O + NAD+ => Acetate + 2 H+ + NADH  (cytosol)
   Genes: ERR1203957.contigs.RAST.CDS.2031

2. Enolase (ENO), EC 4.2.1.11
   D-Glycerate 2-phosphate <=> H2O + Phosphoenolpyruvate  (cytosol)
   Genes: ERR1203957.contigs.RAST.CDS.275

3. Pyruvate Kinase (PYK), EC 2.7.1.40
   ADP + H+ + Phosphoenolpyruvate => ATP + Pyruvate  (cytosol)
   Genes: ERR1203957.contigs.RAST.CDS.1311

4. Pyruvate,phosphate dikinase. (PPDK), EC 2.7.9.1
   ATP + phosphate + Pyruvate => AMP + H+ + Phosphoenolpyruvate + Diphosphate  (cytosol)
   Genes: ERR1203957.contigs.RAST.CDS.1963

5. phosphoenolpyruvate synthase (PPS), EC 2.7.9.2
   ATP + H2O + Pyruvate => AMP + 2 H+ + Phosphoenolpyruvate + phosphate  (cytosol)
   Genes: ERR1203957.contigs.RAST.CDS.2856

6. aldose 1-epimerase (glucose), reversible (GALM1r), EC 5.1.3.3
   beta D-glucose <=> D-glucose  (cytosol)
   Genes: ERR1203957.contigs.RAST.CDS.1875 or ERR1203957.contigs.RAST.CDS.1206

7. Hexokinase (D-Glucose:ATP) (HEX1), EC 2.7.1.1, 2.7.1.2
   ATP + D-glucose => ADP + D-Glucose 6-phosphate + H+  (cytosol)
   Genes: ERR1203957.contigs.RAST.CDS.1719 or ERR1203957.contigs.RAST.CDS.2581

8. alpha-D-Glucose 6-phosphate ketol-isomerase (G6PI), EC 5.3.1.9
   D-Glucose 6-phosphate <=> beta-D-glucose 6-phosphate  (cytosol)
   Genes: ERR1203957.contigs.RAST.CDS.1474 or ERR1203957.contigs.RAST.CDS.1721

9. beta-D-Glucose 6-phosphate ketol-isomerase (G6PI3), EC 5.3.1.9
   beta-D-glucose 6-phosphate <=> D-Fructose 6-phosphate  (cytosol)
   Genes: ERR1203957.contigs.RAST.CDS.1721 or ERR1203957.contigs.RAST.CDS.1474

10. Phosphofructokinase (PFK), EC 2.7.1.11
   ATP + D-Fructose 6-phosphate => ADP + D-Fructose 1,6-bisphosphate + H+  (cytosol)
   Genes: ERR1203957.contigs.RAST.CDS.1772

11. Fructose-Bisphosphate Aldolase (FBA), EC 4.1.2.13
   D-Fructose 1,6-bisphosphate <=> Dihydroxyacetone phosphate + Glyceraldehyde 3-phosphate  (cytosol)
   Genes: ERR1203957.contigs.RAST.CDS.2137 or ERR1203957.contigs.RAST.CDS.1133

12. Triose-Phosphate Isomerase (TPI), EC 5.3.1.1
   Dihydroxyacetone phosphate <=> Glyceraldehyde 3-phosphate  (cytosol)
   Genes: ERR1203957.contigs.RAST.CDS.2787 or ERR1203957.contigs.RAST.CDS.2786

13. Glyceraldehyde-3-Phosphate Dehydrogenase (GAPD), EC 1.2.1.12, 1.2.1.59
   Glyceraldehyde 3-phosphate + NAD+ + phosphate <=> 3-Phospho-D-glyceroyl phosphate + H+ + NADH  (cytosol)
   Genes: ERR1203957.contigs.RAST.CDS.748

14. Phosphoglycerate Kinase (PGK), EC 2.7.2.3
   3-Phospho-D-glycerate + ATP <=> 3-Phospho-D-glyceroyl phosphate + ADP  (cytosol)
   Genes: ERR1203957.contigs.RAST.CDS.70

15. Glucose-6-Phosphate Isomerase (PGI), EC 5.3.1.9
   D-Glucose 6-phosphate <=> D-Fructose 6-phosphate  (cytosol)
   Genes: ERR1203957.contigs.RAST.CDS.1721 or ERR1203957.contigs.RAST.CDS.1474

16. phosphoglucomutase (PGMT2), EC 5.4.2.2
   beta D-Glucose 1-phosphate <=> beta-D-glucose 6-phosphate  (cytosol)
   Genes: ERR1203957.contigs.RAST.CDS.55

17. Phosphoglucomutase (PGMT), EC 5.4.2.2, 5.4.2.5, 5.4.2.8
   D-Glucose 1-phosphate <=> D-Glucose 6-phosphate  (cytosol)
   Genes: ERR1203957.contigs.RAST.CDS.2640

18. ATPD-glucose 6-phosphotransferase (HEXb), EC 2.7.1.1
   ATP + beta D-glucose => ADP + beta-D-glucose 6-phosphate + H+  (cytosol)
   Genes: ERR1203957.contigs.RAST.CDS.2581 or ERR1203957.contigs.RAST.CDS.1719

19. pyruvate dehydrogenase (dihydrolipoamide dehydrogenase) (PDHc), EC 1.8.1.4
   dihydrolipoamide + NAD+ => H+ + lipoamide + NADH  (cytosol)
   Genes: ERR1203957.contigs.RAST.CDS.84

20. Phosphofructokinase (PFK_2), EC 2.7.1.11
   ATP + D-Tagatose 6-phosphate => ADP + H+ + D-Tagatose 1,6-biphosphate  (cytosol)
   Genes: ERR1203957.contigs.RAST.CDS.1772

21. Phosphoglycerate Mutase (PGM), EC 5.4.2.1, 5.4.2.11, 5.4.2.12
   D-Glycerate 2-phosphate <=> 3-Phospho-D-glycerate  (cytosol)
   Genes: ERR1203957.contigs.RAST.CDS.847 or ERR1203957.contigs.RAST.CDS.2054

22. D-Glyceraldehyde:NAD+ Oxidoreductase Ec:1.2.1.3 (r0392)
   D-Glyceraldehyde + H2O + NAD+ <=> D-glycerate + 2 H+ + NADH  (cytosol)
   Genes: ERR1203957.contigs.RAST.CDS.2031